KBase model GCF_000017845.1: Galactose metabolism
Organism: Crocosphaera subtropica ATCC 51142
4 reactions and 7 genes.
The model file names no subsystems; reactions are grouped by the subsystem or pathway that their identifiers have in BiGG, VMH, KEGG or MetaCyc, so a group may be only a fragment of its pathway.

1. ATP:D-tagatose-6-phosphate 1-phosphotransferase (rxn02314_c0), EC 2.7.1.11, 2.7.1.144, 2.7.1.56
   ATP + D-Tagatose 6-phosphate <=> ADP + H+ + D-Tagatose 1,6-biphosphate  (cytosol)
   Genes: CCE_RS15385 and CCE_RS03205

2. UDPglucose 4-epimerase (rxn00214_c0), EC 5.1.3.2
   UDP-glucose <=> UDP-galactose  (cytosol)
   Genes: CCE_RS11175 and CCE_RS14020 and CCE_RS05845

3. UTP:alpha-D-galactose-1-phosphate uridylyltransferase (rxn00355_c0), EC 2.7.7.10
   UTP + D-Galactose 1-phosphate <=> PPi + UDP-galactose  (cytosol)
   Genes: CCE_RS13840

4. ATP:D-galactose 1-phosphotransferase (rxn00808_c0), EC 2.7.1.6
   ATP + Galactose <=> ADP + H+ + D-Galactose 1-phosphate  (cytosol)
   Genes: CCE_RS00725

Genes: CCE_RS15385, CCE_RS03205, CCE_RS11175, CCE_RS14020, CCE_RS05845, CCE_RS13840, CCE_RS00725